NAD biosynthesis in Neisseria gonorrhoeae FA 1090

Genome GCF_000006845.1 (Betaproteobacteria); 7 of 9 orthologous groups present.

- NadB, Aspartate oxidase (COG0029; EC 1.4.3.16): NGO_RS07775 (WP_003689488.1, 502 aa)
  L-aspartate + O2 = iminosuccinate + H2O2
- NadA, Quinolinate synthase (COG0379; EC 2.5.1.72): NGO_RS07770 (WP_003689487.1, 370 aa)
  iminosuccinate + dihydroxyacetone phosphate = quinolinate + phosphate + 2 H2O + H(+)
- NadC, Nicotinate-nucleotide pyrophosphorylase (COG0157; EC 2.4.2.19): NGO_RS07760 (WP_003689485.1, 293 aa)
  nicotinate beta-D-ribonucleotide + CO2 + diphosphate = quinolinate + 5-phospho-alpha-D-ribose 1-diphosphate + 2 H(+)
- PncB, Nicotinate phosphoribosyltransferase (COG1488; EC 6.3.4.21): NGO_RS04730 (WP_010358295.1, 402 aa)
  5-phospho-alpha-D-ribose 1-diphosphate + nicotinate + ATP + H2O = nicotinate beta-D-ribonucleotide + ADP + phosphate + diphosphate
- NadD, Nicotinate mononucleotide adenylyltransferase (COG1057; EC 2.7.7.18): NGO_RS10545 (WP_003687035.1, 201 aa)
  nicotinate beta-D-ribonucleotide + ATP + H(+) = deamido-NAD(+) + diphosphate
- NadE, NAD+ synthase (COG0171; EC 6.3.1.5): NGO_RS03290 (WP_003691281.1, 273 aa)
  deamido-NAD(+) + NH4(+) + ATP = AMP + diphosphate + NAD(+) + H(+)
- PncC, Nicotinamide mononucleotide deamidase (COG1546; EC 3.5.1.42): NGO_RS10405 (WP_003694396.1, 160 aa)
  beta-nicotinamide D-ribonucleotide + H2O = nicotinate beta-D-ribonucleotide + NH4(+)
Not found in this genome: NadR (COG1056), NadR3 (COG3172)
